MapMan bin: Photosynthesis > photophosphorylation > ATP synthase complex > membrane CF0 subcomplex
Species: Miscanthus sinensis
Database: MapMan bin assignment (PLAZA 5.0)
Identifier: 1.1.9.1
Parent bin: Photosynthesis > photophosphorylation > ATP synthase complex
Child terms with annotated genes: Photosynthesis > photophosphorylation > ATP synthase complex > membrane CF0 subcomplex > subunit a (1); Photosynthesis > photophosphorylation > ATP synthase complex > membrane CF0 subcomplex > subunit b_ (2)

Photosynthesis > photophosphorylation > ATP synthase complex > membrane CF0 subcomplex > subunit a (1):
- Misin07G491200

Photosynthesis > photophosphorylation > ATP synthase complex > membrane CF0 subcomplex > subunit b_ (2):
Misin01G397200, Misin02G406400
